Organism: Patiriisocius marinus. Proteins placed by automatic annotation (unreviewed entries).

Sub-pathway: thiamine phosphate from 4-amino-2-methyl-5-diphosphomethylpyrimidine and 4-methyl-5-(2-phosphoethyl)-thiazole
Step 1 of 1: thiamine phosphate synthase (EC 2.5.1.3). Genes: thiE (ULMA_16340, A0A5J4IX66)
  4-methyl-5-(2-phosphooxyethyl)-thiazole + 4-amino-2-methyl-5-(diphosphooxymethyl)pyrimidine + H(+) = thiamine phosphate + diphosphate [RHEA:22328]
  2-(2-carboxy-4-methylthiazol-5-yl)ethyl phosphate + 4-amino-2-methyl-5-(diphosphooxymethyl)pyrimidine + 2 H(+) = thiamine phosphate + CO2 + diphosphate [RHEA:47848]
  2-[(2R,5Z)-2-carboxy-4-methylthiazol-5(2H)-ylidene]ethyl phosphate + 4-amino-2-methyl-5-(diphosphooxymethyl)pyrimidine + 2 H(+) = thiamine phosphate + CO2 + diphosphate [RHEA:47844]

Sub-pathway: thiamine diphosphate from thiamine phosphate
Step 1 of 1: thiamine-phosphate kinase (EC 2.7.4.16). Genes: thiL (ULMA_09600, A0A5J4IWV6)
  thiamine phosphate + ATP = thiamine diphosphate + ADP [RHEA:15913]

Pathway: thiamine diphosphate biosynthesis (cofactor biosynthesis) in Patiriisocius marinus.
